Prephenate biosynthesis in Diplocarpon coronariae

Class: Metabolic intermediate biosynthesis. Proteins placed by automatic annotation (unreviewed entries).

Sub-pathway: prephenate from chorismate
Step 1 of 1: chorismate mutase (EC 5.4.99.5). Genes: B2J93_9211 (A0A218ZEM1)
  chorismate = prephenate [RHEA:13897]
